AMP biosynthesis via de novo pathway in Flagellimonas allohymeniacidonis

Class: Purine metabolism. Proteins placed by automatic annotation (unreviewed entries).

Sub-pathway: AMP from IMP
Step 1 of 2: adenylosuccinate synthase (EC 6.3.4.4). Genes: purA (EW142_13285, A0A4Q8QBG0), purA (EW142_05910, A0A4Q8QFV0)
  IMP + L-aspartate + GTP = N(6)-(1,2-dicarboxyethyl)-AMP + GDP + phosphate + 2 H(+) [RHEA:15753]
Step 2 of 2: adenylosuccinate lyase (EC 4.3.2.2). Genes: EW142_04885 (A0A4Q8QGT9)
  N(6)-(1,2-dicarboxyethyl)-AMP = fumarate + AMP [RHEA:16853]
  (2S)-2-[5-amino-1-(5-phospho-beta-D-ribosyl)imidazole-4-carboxamido]succinate = 5-amino-1-(5-phospho-beta-D-ribosyl)imidazole-4-carboxamide + fumarate [RHEA:23920]
